Organism: Flavobacterium psychrotolerans. Proteins placed by automatic annotation (unreviewed entries).

Member: D-alanine--D-alanine ligase (EC 6.3.2.4). Genes: ddl (DB895_12225, A0A2U1JGJ3)
  2 D-alanine + ATP = D-alanyl-D-alanine + ADP + phosphate + H(+) [RHEA:11224]
Member: UDP-N-acetylmuramate dehydrogenase (EC 1.3.1.98). Genes: murB (DB895_00440, A0A2U1JPX4)
  UDP-N-acetyl-alpha-D-muramate + NADP(+) = UDP-N-acetyl-3-O-(1-carboxyvinyl)-alpha-D-glucosamine + NADPH + H(+) [RHEA:12248]
Member: glutamate racemase (EC 5.1.1.3). Genes: murI (DB895_02030, A0A2U1JNN4)
  L-glutamate = D-glutamate [RHEA:12813]
Member: UDP-N-acetylmuramoyl-L-alanine--D-glutamate ligase (EC 6.3.2.9). Genes: murD (DB895_03490, A0A2U1JNB9)
  UDP-N-acetyl-alpha-D-muramoyl-L-alanine + D-glutamate + ATP = UDP-N-acetyl-alpha-D-muramoyl-L-alanyl-D-glutamate + ADP + phosphate + H(+) [RHEA:16429]
Member: UDP-N-acetylglucosamine 1-carboxyvinyltransferase (EC 2.5.1.7). Genes: murA (DB895_07500, A0A2U1JJW7)
  phosphoenolpyruvate + UDP-N-acetyl-alpha-D-glucosamine = UDP-N-acetyl-3-O-(1-carboxyvinyl)-alpha-D-glucosamine + phosphate [RHEA:18681]
Member: UDP-N-acetylmuramate--L-alanine ligase (EC 6.3.2.8). Genes: murC (DB895_03475, A0A2U1JMX9)
  UDP-N-acetyl-alpha-D-muramate + L-alanine + ATP = UDP-N-acetyl-alpha-D-muramoyl-L-alanine + ADP + phosphate + H(+) [RHEA:23372]
Member: UDP-N-acetylmuramoyl-L-alanyl-D-glutamate--2,6-diaminopimelate ligase (EC 6.3.2.13). Genes: murE (DB895_03500, A0A2U1JN73)
  UDP-N-acetyl-alpha-D-muramoyl-L-alanyl-D-glutamate + meso-2,6-diaminopimelate + ATP = UDP-N-acetyl-alpha-D-muramoyl-L-alanyl-gamma-D-glutamyl-meso-2,6-diaminopimelate + ADP + phosphate + H(+) [RHEA:23676]
Member: peptidoglycan glycosyltransferase (EC 2.4.99.28). Genes: mtgA (DB895_02645, A0A2U1JNZ4)
  [GlcNAc-(1->4)-Mur2Ac(oyl-L-Ala-gamma-D-Glu-L-Lys-D-Ala-D-Ala)](n)-di-trans,octa-cis-undecaprenyl diphosphate + beta-D-GlcNAc-(1->4)-Mur2Ac(oyl-L-Ala-gamma-D-Glu-L-Lys-D-Ala-D-Ala)-di-trans,octa-cis-undecaprenyl diphosphate = [GlcNAc-(1->4)-Mur2Ac(oyl-L-Ala-gamma-D-Glu-L-Lys-D-Ala-D-Ala)](n+1)-di-trans,octa-cis-undecaprenyl diphosphate + di-trans,octa-cis-undecaprenyl diphosphate + H(+) [RHEA:23708]
Member: UDP-N-acetylmuramoyl-tripeptide--D-alanyl-D-alanine ligase (EC 6.3.2.10). Genes: murF (DB895_13605, A0A2U1JFM2)
  D-alanyl-D-alanine + UDP-N-acetyl-alpha-D-muramoyl-L-alanyl-gamma-D-glutamyl-meso-2,6-diaminopimelate + ATP = UDP-N-acetyl-alpha-D-muramoyl-L-alanyl-gamma-D-glutamyl-meso-2,6-diaminopimeloyl-D-alanyl-D-alanine + ADP + phosphate + H(+) [RHEA:28374]
Member: phospho-N-acetylmuramoyl-pentapeptide-transferase (EC 2.7.8.13). Genes: mraY (DB895_03495, A0A2U1JMV4)
  UDP-N-acetyl-alpha-D-muramoyl-L-alanyl-gamma-D-glutamyl-meso-2,6-diaminopimeloyl-D-alanyl-D-alanine + di-trans,octa-cis-undecaprenyl phosphate = di-trans,octa-cis-undecaprenyl diphospho-N-acetyl-alpha-D-muramoyl-L-alanyl-D-glutamyl-meso-2,6-diaminopimeloyl-D-alanyl-D-alanine + UMP [RHEA:28386]
Member: undecaprenyldiphospho-muramoylpentapeptide beta-N-acetylglucosaminyltransferase (EC 2.4.1.227). Genes: murG (DB895_03480, A0A2U1JNM1)
  di-trans,octa-cis-undecaprenyl diphospho-N-acetyl-alpha-D-muramoyl-L-alanyl-D-glutamyl-meso-2,6-diaminopimeloyl-D-alanyl-D-alanine + UDP-N-acetyl-alpha-D-glucosamine = di-trans,octa-cis-undecaprenyl diphospho-[N-acetyl-alpha-D-glucosaminyl-(1->4)]-N-acetyl-alpha-D-muramoyl-L-alanyl-D-glutamyl-meso-2,6-diaminopimeloyl-D-alanyl-D-alanine + UDP + H(+) [RHEA:31227]
Other members. Genes: DB895_03855 (A0A2U1JP62), DB895_00880 (A0A2U1JQ57)

Pathway: peptidoglycan biosynthesis (cell wall biogenesis) in Flavobacterium psychrotolerans.
